Pathway: Butanoate metabolism - Corynebacterium anserum
KEGG pathway cans00650
Organism: Corynebacterium anserum (Prokaryotes > Bacteria > Actinomycetota > Corynebacterium)
Derived from the reference map by orthology, which does not show that the pathway is active here.
Class: Metabolism > Carbohydrate metabolism

[Reactions]
Acetyl-CoA <=> Acetoacetyl-CoA. 2 Acetyl-CoA <=> CoA + Acetoacetyl-CoA (R00238, EC 2.3.1.9). Catalysed by acetyl-CoA C-acetyltransferase: GP473_00715, GP473_03805, GP473_06885.
Succinate semialdehyde => Succinate. Succinate semialdehyde + NAD+ + H2O <=> Succinate + NADH + H+ (R00713, EC 1.2.1.16). Catalysed by succinate-semialdehyde dehydrogenase / glutarate-semialdehyde dehydrogenase: GP473_02150, GP473_06520.
Succinate semialdehyde => Succinate. Succinate semialdehyde + NADP+ + H2O <=> Succinate + NADPH + H+ (R00714, EC 1.2.1.16, 1.2.1.79). Catalysed by succinate-semialdehyde dehydrogenase / glutarate-semialdehyde dehydrogenase: GP473_02150, GP473_06520.
Acetoacetate <=> Acetoacetyl-CoA. Succinyl-CoA + Acetoacetate <=> Succinate + Acetoacetyl-CoA (R00410, EC 2.8.3.5). Catalysed by 3-oxoacid CoA-transferase subunit A: GP473_06895.
Succinate <=> Fumarate. Quinone + Succinate <=> Hydroquinone + Fumarate (R02164, EC 1.3.5.1). Catalysed by succinate dehydrogenase flavoprotein subunit: sdhA (GP473_08475); succinate dehydrogenase iron-sulfur subunit: GP473_08470; succinate dehydrogenase cytochrome b subunit: GP473_08480.
Pyruvate => (S)-2-Acetolactate. (S)-2-Acetolactate + CO2 <=> 2 Pyruvate (R00226, EC 2.2.1.6). Catalysed by acetolactate synthase I/II/III large subunit: GP473_02830, GP473_05815; acetolactate synthase I/III small subunit: ilvN (GP473_05810).
Crotonoyl-CoA <=> (S)-3-Hydroxybutanoyl-CoA. (S)-3-Hydroxybutanoyl-CoA <=> Crotonoyl-CoA + H2O (R03026, EC 4.2.1.17). Catalysed by enoyl-CoA hydratase: GP473_01880; 3-hydroxyacyl-CoA dehydrogenase / enoyl-CoA hydratase / 3-hydroxybutyryl-CoA epimerase: GP473_00710.
(S)-3-Hydroxybutanoyl-CoA <=> Acetoacetyl-CoA. (S)-3-Hydroxybutanoyl-CoA + NAD+ <=> Acetoacetyl-CoA + NADH + H+ (R01975, EC 1.1.1.35). Catalysed by 3-hydroxyacyl-CoA dehydrogenase / enoyl-CoA hydratase / 3-hydroxybutyryl-CoA epimerase: GP473_00710.
(S)-3-Hydroxybutanoyl-CoA <=> Acetoacetyl-CoA. (S)-3-Hydroxybutanoyl-CoA + NADP+ <=> Acetoacetyl-CoA + NADPH + H+ (R01976, EC 1.1.1.157). Catalysed by 3-hydroxybutyryl-CoA dehydrogenase: GP473_02855.
(S)-3-Hydroxybutanoyl-CoA <=> (R)-3-Hydroxybutanoyl-CoA (R03276, EC 5.1.2.3). Catalysed by 3-hydroxyacyl-CoA dehydrogenase / enoyl-CoA hydratase / 3-hydroxybutyryl-CoA epimerase: GP473_00710.
Succinyl-CoA <=> Succinate. Succinyl-CoA + Acetate <=> Acetyl-CoA + Succinate (R10343, EC 2.8.3.18). Catalysed by succinyl-CoA:acetate CoA-transferase: GP473_01835.

[Other genes on the map]
GP473_06890: 3-oxoacid CoA-transferase subunit
